Organism: Fonticella tunisiensis. Proteins placed by automatic annotation (unreviewed entries).

Sub-pathway: ppGpp from GTP
Step 1 of 2: GTP diphosphokinase (EC 2.7.6.5). Genes: EDD71_1445 (A0A4R7K623)
  GTP + ATP = guanosine 3'-diphosphate 5'-triphosphate + AMP [RHEA:22088]

Not placed at a step:
Other members. Genes: EDD71_10846 (A0A4R7KPT2)

Pathway: ppGpp biosynthesis (purine metabolism) in Fonticella tunisiensis.
